A KEGG organism pathway
Organism: Rhizobium lentis (Prokaryotes > Bacteria > Alphaproteobacteria > Rhizobium)
The steps and any description are KEGG's general ones. This genome's genes are matched to them by orthology.

Reactions:
  1-Acyl-sn-glycerol 3-phosphate => Phosphatidate. Phosphatidate + CoA <=> 1-Acyl-sn-glycerol 3-phosphate + Acyl-CoA (R02241, EC 2.3.1.51). Catalysed by 1-acyl-sn-glycerol-3-phosphate acyltransferase: J0663_06955.
  UDP-glucose => UDP-6-sulfoquinovose. UDP-glucose + Sulfite <=> UDP-6-sulfoquinovose + H2O (R05775, EC 3.13.1.1). Catalysed by UDP-sulfoquinovose synthase: J0663_05180.
  Glycerol => sn-Glycerol 3-phosphate. ATP + Glycerol <=> ADP + sn-Glycerol 3-phosphate (R00847, EC 2.7.1.30). Catalysed by glycerol kinase: glpK (J0663_03115), J0663_21570, glpK (J0663_26060).
  Acyl phosphate + sn-Glycerol 3-phosphate => 1-Acyl-sn-glycerol 3-phosphate. Acyl phosphate + sn-Glycerol 3-phosphate <=> 1-Acyl-sn-glycerol 3-phosphate + Orthophosphate (R12241, EC 2.3.1.275). Catalysed by acyl phosphate:glycerol-3-phosphate acyltransferase: plsY (J0663_17130).
  1,2-Diacyl-sn-glycerol => Phosphatidate. ATP + 1,2-Diacyl-sn-glycerol <=> ADP + Phosphatidate (R02240, EC 2.7.1.107). Catalysed by diacylglycerol kinase (ATP): J0663_21820.
  Digalactosyl-diacylglycerol => 1,2-Diacyl-3-beta-D-galactosyl-sn-glycerol. Digalactosyl-diacylglycerol + H2O <=> 1,2-Diacyl-3-beta-D-galactosyl-sn-glycerol + D-Galactose (R04470, EC 3.2.1.22). Catalysed by alpha-galactosidase: J0663_28085, J0663_28110.
  1,2-Diacyl-sn-glycerol => 1,2-Diacyl-3-alpha-D-glucosyl-sn-glycerol. UDP-glucose + 1,2-Diacyl-sn-glycerol <=> UDP + 1,2-Diacyl-3-alpha-D-glucosyl-sn-glycerol (R10850, EC 2.4.1.337). Catalysed by 1,2-diacylglycerol 3-alpha-glucosyltransferase/glucuronosyltransferase: J0663_03035.
  Glycerone => Glycerone phosphate. ATP + Glycerone <=> ADP + Glycerone phosphate (R01011, EC 2.7.1.29). Catalysed by glycerone kinase: J0663_00155.
  Glycerone => Glycerone phosphate. Phosphoenolpyruvate + Glycerone <=> Pyruvate + Glycerone phosphate (R01012, EC 2.7.1.121). Catalysed by phosphoenolpyruvate---glycerone phosphotransferase subunit DhaK: dhaK (J0663_00185); phosphoenolpyruvate---glycerone phosphotransferase subunit DhaL: dhaL (J0663_00160); phosphoenolpyruvate---glycerone phosphotransferase subunit DhaM: J0663_00165.
  D-Glyceraldehyde <=> D-Glycerate. D-Glyceraldehyde + NAD+ + H2O <=> D-Glycerate + NADH + H+ (R01752, EC 1.2.1.3). Catalysed by aldehyde dehydrogenase (NAD+): J0663_23550.
  D-Glycerate => 2-Phospho-D-glycerate. D-Glycerate + ATP <=> 2-Phospho-D-glycerate + ADP (R08572, EC 2.7.1.165). Catalysed by glycerate 2-kinase: J0663_17955.
  Glycerol <=> D-Glyceraldehyde. Glycerol + NADP+ <=> D-Glyceraldehyde + NADPH + H+ (R01041, EC 1.1.1.2). Catalysed by alcohol dehydrogenase (NADP+): J0663_01285.
  Acyl-[acyl-carrier protein] => Acyl phosphate. Acyl-[acyl-carrier protein] + Orthophosphate <=> Acyl phosphate + Acyl-carrier protein (R12240, EC 2.3.1.274). Catalysed by phosphate acyltransferase: plsX (J0663_16595).

Name of this pathway: Glycerolipid metabolism - Rhizobium lentis
KEGG pathway rln00561
Class: Metabolism > Lipid metabolism
